Organism: Paenibacillus sacheonensis. Proteins placed by automatic annotation (unreviewed entries).

Sub-pathway: IMP from 5-formamido-1-(5-phospho-D-ribosyl)imidazole-4-carboxamide
Step 1 of 1: IMP cyclohydrolase (EC 3.5.4.10); phosphoribosylaminoimidazolecarboxamide formyltransferase (EC 2.1.2.3). Genes: purH (GT003_28385, A0A7X5BZQ8)
  IMP + H2O = 5-formamido-1-(5-phospho-D-ribosyl)imidazole-4-carboxamide [RHEA:18445]
  (6R)-10-formyltetrahydrofolate + 5-amino-1-(5-phospho-beta-D-ribosyl)imidazole-4-carboxamide = 5-formamido-1-(5-phospho-D-ribosyl)imidazole-4-carboxamide + (6S)-5,6,7,8-tetrahydrofolate [RHEA:22192]

Sub-pathway: N(1)-(5-phospho-D-ribosyl)glycinamide from 5-phospho-alpha-D-ribose 1-diphosphate
Step 1 of 2: amidophosphoribosyltransferase (EC 2.4.2.14). Genes: purF (GT003_28400, A0A7X4YWL1)
  5-phospho-beta-D-ribosylamine + L-glutamate + diphosphate = 5-phospho-alpha-D-ribose 1-diphosphate + L-glutamine + H2O [RHEA:14905]
Step 2 of 2: phosphoribosylamine--glycine ligase (EC 6.3.4.13). Genes: purD (GT003_28380, A0A7X5C1M8)
  5-phospho-beta-D-ribosylamine + glycine + ATP = N(1)-(5-phospho-beta-D-ribosyl)glycinamide + ADP + phosphate + H(+) [RHEA:17453]

Sub-pathway: N(2)-formyl-N(1)-(5-phospho-D-ribosyl)glycinamide from N(1)-(5-phospho-D-ribosyl)glycinamide (10-formyl THF route)
Step 1 of 1: phosphoribosylglycinamide formyltransferase 1 (EC 2.1.2.2). Genes: purN (GT003_28390, A0A7X5C507)
  N(1)-(5-phospho-beta-D-ribosyl)glycinamide + (6R)-10-formyltetrahydrofolate = N(2)-formyl-N(1)-(5-phospho-beta-D-ribosyl)glycinamide + (6S)-5,6,7,8-tetrahydrofolate + H(+) [RHEA:15053]

Sub-pathway: N(2)-formyl-N(1)-(5-phospho-D-ribosyl)glycinamide from N(1)-(5-phospho-D-ribosyl)glycinamide (formate route)
Step 1 of 1: phosphoribosylglycinamide formyltransferase 2 (EC 6.3.1.21). Genes: purT (GT003_03090, A0A7X4YKB7)
  N(1)-(5-phospho-beta-D-ribosyl)glycinamide + formate + ATP = N(2)-formyl-N(1)-(5-phospho-beta-D-ribosyl)glycinamide + ADP + phosphate + H(+) [RHEA:24829]

Sub-pathway: 5-amino-1-(5-phospho-D-ribosyl)imidazole from N(2)-formyl-N(1)-(5-phospho-D-ribosyl)glycinamide
Step 1 of 2: phosphoribosylformylglycinamidine synthase (EC 6.3.5.3). Genes: purL (GT003_28405, A0A7X4YUQ0), purS (GT003_28415, A0A7X4YWL6)
  N(2)-formyl-N(1)-(5-phospho-beta-D-ribosyl)glycinamide + L-glutamine + ATP + H2O = 2-formamido-N(1)-(5-O-phospho-beta-D-ribosyl)acetamidine + L-glutamate + ADP + phosphate + H(+) [RHEA:17129]
Step 1 of 2: phosphoribosylformylglycinamidine synthase (EC 6.3.5.3); glutaminase (EC 3.5.1.2). Genes: purQ (GT003_28410, A0A7X4YUR5)
  N(2)-formyl-N(1)-(5-phospho-beta-D-ribosyl)glycinamide + L-glutamine + ATP + H2O = 2-formamido-N(1)-(5-O-phospho-beta-D-ribosyl)acetamidine + L-glutamate + ADP + phosphate + H(+) [RHEA:17129]
  L-glutamine + H2O = L-glutamate + NH4(+) [RHEA:15889]
Step 2 of 2: phosphoribosylformylglycinamidine cyclo-ligase (EC 6.3.3.1). Genes: purM (GT003_28395, A0A7X4YUM5)
  2-formamido-N(1)-(5-O-phospho-beta-D-ribosyl)acetamidine + ATP = 5-amino-1-(5-phospho-beta-D-ribosyl)imidazole + ADP + phosphate + H(+) [RHEA:23032]

Sub-pathway: 5-amino-1-(5-phospho-D-ribosyl)imidazole-4-carboxylate from 5-amino-1-(5-phospho-D-ribosyl)imidazole (N5-CAIR route)
Step 1 of 2: 5-(carboxyamino)imidazole ribonucleotide synthase (EC 6.3.4.18). Genes: purK (GT003_28430, A0A7X4YUS6)
  5-amino-1-(5-phospho-beta-D-ribosyl)imidazole + hydrogencarbonate + ATP = 5-carboxyamino-1-(5-phospho-D-ribosyl)imidazole + ADP + phosphate + 2 H(+) [RHEA:19317]
Step 2 of 2: 5-(carboxyamino)imidazole ribonucleotide mutase (EC 5.4.99.18). Genes: purE (GT003_28435, A0A7X4YUX6)
  5-carboxyamino-1-(5-phospho-D-ribosyl)imidazole + H(+) = 5-amino-1-(5-phospho-D-ribosyl)imidazole-4-carboxylate [RHEA:13193]

Sub-pathway: 5-amino-1-(5-phospho-D-ribosyl)imidazole-4-carboxamide from 5-amino-1-(5-phospho-D-ribosyl)imidazole-4-carboxylate
Step 1 of 2: phosphoribosylaminoimidazolesuccinocarboxamide synthase (EC 6.3.2.6). Genes: purC (GT003_28420, A0A7X4YUS8)
  5-amino-1-(5-phospho-D-ribosyl)imidazole-4-carboxylate + L-aspartate + ATP = (2S)-2-[5-amino-1-(5-phospho-beta-D-ribosyl)imidazole-4-carboxamido]succinate + ADP + phosphate + 2 H(+) [RHEA:22628]
Step 2 of 2: adenylosuccinate lyase (EC 4.3.2.2). Genes: purB (GT003_28425, A0A7X4YUN6)
  (2S)-2-[5-amino-1-(5-phospho-beta-D-ribosyl)imidazole-4-carboxamido]succinate = 5-amino-1-(5-phospho-beta-D-ribosyl)imidazole-4-carboxamide + fumarate [RHEA:23920]
  N(6)-(1,2-dicarboxyethyl)-AMP = fumarate + AMP [RHEA:16853]

Sub-pathway: formate from 10-formyl-5,6,7,8-tetrahydrofolate
Step 1 of 1: formyltetrahydrofolate deformylase (EC 3.5.1.10). Genes: purU (GT003_21370, A0A7X5BYG8)
  (6R)-10-formyltetrahydrofolate + H2O = (6S)-5,6,7,8-tetrahydrofolate + formate + H(+) [RHEA:19833]

Pathway: IMP biosynthesis via de novo pathway (purine metabolism) in Paenibacillus sacheonensis.
